A KEGG organism pathway
Organism: Bartonella harrusi (Prokaryotes > Bacteria > Alphaproteobacteria > Bartonella)
Projected from a reference pathway through KEGG orthologs, so not all of it need apply to this organism.
Only part of this genome's gene assignments is listed here.

Reaction sequence 1 (genes listed for only part of it)
(1) Acetyl-CoA + Oxaloacetate <=> Citrate. Citrate + CoA <=> Acetyl-CoA + H2O + Oxaloacetate (R00351, EC 2.3.3.1). Catalysed by citrate synthase: gltA (NMK50_02215).
(2) Citrate <=> cis-Aconitate. Citrate <=> cis-Aconitate + H2O (R01325, EC 4.2.1.3). Catalysed by aconitate hydratase A / 2-methylisocitrate dehydratase: acnA (NMK50_10385).
(3) cis-Aconitate <=> Isocitrate. Isocitrate <=> cis-Aconitate + H2O (R01900, EC 4.2.1.3). Catalysed by aconitate hydratase A / 2-methylisocitrate dehydratase: acnA.
(4) Isocitrate => Glyoxylate. Reaction R00479.
(5) Acetyl-CoA + Glyoxylate => (S)-Malate. Reaction R00472 or R00473 then R10612.
(6) (S)-Malate <=> Oxaloacetate. (S)-Malate + NAD+ <=> Oxaloacetate + NADH + H+ (R00342, EC 1.1.1.37). Catalysed by malate dehydrogenase: mdh (NMK50_09735).

Further reactions
* Glycine => Ammonia. Glycine + Tetrahydrofolate + NAD+ <=> 5,10-Methylenetetrahydrofolate + Ammonia + CO2 + NADH + H+ (R01221, EC 1.4.1.27). Catalysed by glycine cleavage system P protein (glycine dehydrogenase): gcvP (NMK50_07315); dihydrolipoyl dehydrogenase: lpdA (NMK50_01900), lpdA (NMK50_09710); glycine cleavage system T protein (aminomethyltransferase): gcvT (NMK50_07325); glycine cleavage system H protein: gcvH (NMK50_07320).
* Acetate => Acetyl-CoA. ATP + Acetate + CoA <=> AMP + Diphosphate + Acetyl-CoA (R00235, EC 6.2.1.1). Catalysed by acetyl-CoA synthetase: acs (NMK50_09130).
* 4-Hydroxy-2-oxoglutarate <=> Pyruvate + Glyoxylate (R00470, EC 4.1.3.42). Catalysed by 2-dehydro-3-deoxyphosphogluconate aldolase / (4S)-4-hydroxy-2-oxoglutarate aldolase: eda (NMK50_07290).

Name of this pathway: Glyoxylate and dicarboxylate metabolism - Bartonella harrusi
KEGG pathway bhar00630
Class: Metabolism > Carbohydrate metabolism

Modules complete in this genome
* Glycine cleavage system (M00621)
